Riboflavin metabolism - Arcobacter nitrofigilis
KEGG pathway ant00740
Organism: Arcobacter nitrofigilis (Prokaryotes > Bacteria > Campylobacterota > Arcobacter)
Genes are placed on KEGG's reference pathway by orthology. The organism may not use every step.
Class: Metabolism > Metabolism of cofactors and vitamins

[Riboflavin biosynthesis, plants and bacteria, GTP => riboflavin/FMN/FAD (module M00125, partly present)]
1) GTP => 2,5-Diamino-6-(5-phospho-D-ribosylamino)pyrimidin-4(3H)-one. GTP + 4 H2O <=> Formate + 2,5-Diamino-6-(5-phospho-D-ribosylamino)pyrimidin-4(3H)-one + 2 Orthophosphate (R00425, EC 3.5.4.25). Catalysed by GTP cyclohydrolase II: Arnit_1041, Arnit_1674; 3,4-dihydroxy 2-butanone 4-phosphate synthase / GTP cyclohydrolase II: Arnit_1709.
2) 2,5-Diamino-6-(5-phospho-D-ribosylamino)pyrimidin-4(3H)-one => 5-Amino-6-(5'-phosphoribosylamino)uracil. 2,5-Diamino-6-(5-phospho-D-ribosylamino)pyrimidin-4(3H)-one + H2O <=> 5-Amino-6-(5'-phosphoribosylamino)uracil + Ammonia (R03459, EC 3.5.4.26). Catalysed by diaminohydroxyphosphoribosylaminopyrimidine deaminase / 5-amino-6-(5-phosphoribosylamino)uracil reductase: Arnit_0484.
3) 5-Amino-6-(5'-phosphoribosylamino)uracil => 5-Amino-6-(5'-phospho-D-ribitylamino)uracil. 5-Amino-6-(5'-phospho-D-ribitylamino)uracil + NADP+ <=> 5-Amino-6-(5'-phosphoribosylamino)uracil + NADPH + H+ (R03458, EC 1.1.1.193). Catalysed by diaminohydroxyphosphoribosylaminopyrimidine deaminase / 5-amino-6-(5-phosphoribosylamino)uracil reductase: Arnit_0484.
4) 5-Amino-6-(5'-phospho-D-ribitylamino)uracil => 5-Amino-6-(1-D-ribitylamino)uracil. Reaction R07280. No gene is listed for this step.
5) New starting compound: D-Ribulose 5-phosphate => L-3,4-Dihydroxybutan-2-one 4-phosphate. D-Ribulose 5-phosphate <=> L-3,4-Dihydroxybutan-2-one 4-phosphate + Formate (R07281, EC 4.1.99.12). Catalysed by 3,4-dihydroxy 2-butanone 4-phosphate synthase: Arnit_2720; 3,4-dihydroxy 2-butanone 4-phosphate synthase / GTP cyclohydrolase II: Arnit_1709.
6) 5-Amino-6-(1-D-ribitylamino)uracil + L-3,4-Dihydroxybutan-2-one 4-phosphate => 6,7-Dimethyl-8-(D-ribityl)lumazine. 5-Amino-6-(1-D-ribitylamino)uracil + L-3,4-Dihydroxybutan-2-one 4-phosphate <=> 6,7-Dimethyl-8-(D-ribityl)lumazine + 2 H2O + Orthophosphate (R04457, EC 2.5.1.78). Catalysed by 6,7-dimethyl-8-ribityllumazine synthase: Arnit_2288.
7) 6,7-Dimethyl-8-(D-ribityl)lumazine => Riboflavin. 2 6,7-Dimethyl-8-(D-ribityl)lumazine <=> Riboflavin + 5-Amino-6-(1-D-ribitylamino)uracil (R00066, EC 2.5.1.9). Catalysed by riboflavin synthase: Arnit_3012.
8) Riboflavin => FMN. ATP + Riboflavin <=> ADP + FMN (R00549, EC 2.7.1.26). Catalysed by riboflavin kinase / FMN adenylyltransferase: Arnit_2302.
9) FMN => FAD. ATP + FMN <=> Diphosphate + FAD (R00161, EC 2.7.7.2). Catalysed by riboflavin kinase / FMN adenylyltransferase: Arnit_2302.

[Further reactions]
- FMN => Reduced FMN. Reduced FMN + NAD+ <=> FMN + NADH + H+ (R05705, EC 1.5.1.39). Catalysed by FMN reductase [NAD(P)H]: Arnit_1586.
- Reduced FMN => Dimethylbenzimidazole. Reduced FMN + Oxygen <=> Dimethylbenzimidazole + D-Erythrose 4-phosphate + H2O (R09083, EC 1.13.11.79). Catalysed by 5,6-dimethylbenzimidazole synthase: Arnit_1842.
- Dimethylallyl phosphate + Reduced FMN => Prenylated FMNH2. Dimethylallyl phosphate + Reduced FMN <=> Prenylated FMNH2 + Orthophosphate (R11225, EC 2.5.1.129). Catalysed by flavin prenyltransferase: Arnit_1964.
- FMN => Reduced FMN. Reduced FMN + NADP+ <=> FMN + NADPH + H+ (R05706, EC 1.5.1.39). Catalysed by FMN reductase [NAD(P)H]: Arnit_1586.
